Organism: Parasedimentitalea huanghaiensis. Proteins placed by automatic annotation (unreviewed entries).

Member: 3-hydroxyisobutyrate dehydrogenase (EC 1.1.1.31). Genes: mmsB (GO984_02675, A0A6L6WA72)
  3-hydroxy-2-methylpropanoate + NAD(+) = 2-methyl-3-oxopropanoate + NADH + H(+) [RHEA:17681]

Pathway: L-valine degradation (amino-acid degradation) in Parasedimentitalea huanghaiensis.
